# Lipid metabolism > phytosterols > campesterol synthesis > sterol C-24 methyltransferase

Organism: Galdieria sulphuraria
Source: MapMan bin assignment (Mercator4 X4, Ensembl Plants 39)

Genes assigned to this bin (2):
- Gasu_60150 (sterol 24-C-methyltransferase)
- Gasu_26310 (sterol 24-C-methyltransferase)

Identifier: 5.5.1.1
Parent bin: Lipid metabolism > phytosterols > campesterol synthesis
